Organism: Rattus norvegicus (translated from human by orthology)

Regulation collected from pathway and interaction resources:
A6J4J4 acts on [this gene product] [SPIKE; PMID 17525332]
E2f4 regulates transcription of [this gene product] [HTRIdb; PMID 17531812]
Esr1 regulates transcription of [this gene product] [HTRIdb; PMID 18414489]
Binding partners, no direction known: Xrn1 [HPRD, SPIKE; PMID 15231747]

Target: A6KN33
Identifier: A6KN33